DTDP-L-rhamnose biosynthesis in Dinoroseobacter shibae DFL 12 = DSM 16493

Class: Carbohydrate biosynthesis. Proteins placed by automatic annotation (unreviewed entries).

Member: dTDP-4-dehydrorhamnose 3,5-epimerase (EC 5.1.3.13). Genes: rfbC (Dshi_4114, A8LUB4)
  dTDP-4-dehydro-6-deoxy-alpha-D-glucose = dTDP-4-dehydro-beta-L-rhamnose [RHEA:16969]
Member: dTDP-4-dehydrorhamnose reductase (EC 1.1.1.133). Genes: rfbD (Dshi_4117, A8LUB7)
  dTDP-beta-L-rhamnose + NADP(+) = dTDP-4-dehydro-beta-L-rhamnose + NADPH + H(+) [RHEA:21796]
